Riboflavin biosynthesis in Shewanella polaris

Class: Cofactor biosynthesis. Proteins placed by automatic annotation (unreviewed entries).

Sub-pathway: 2-hydroxy-3-oxobutyl phosphate from D-ribulose 5-phosphate
Step 1 of 1: 3,4-dihydroxy-2-butanone-4-phosphate synthase (EC 4.1.99.12). Genes: ribB (FH971_14895, A0A4Y5YI35), ribB (FH971_20115, A0A4Y5YJU6)
  D-ribulose 5-phosphate = (2S)-2-hydroxy-3-oxobutyl phosphate + formate + H(+) [RHEA:18457]

Sub-pathway: 5-amino-6-(D-ribitylamino)uracil from GTP
Step 1 of 4: GTP cyclohydrolase II (EC 3.5.4.25). Genes: ribA (FH971_07620, A0A4Y5YEA1)
  GTP + 4 H2O = 2,5-diamino-6-hydroxy-4-(5-phosphoribosylamino)-pyrimidine + formate + 2 phosphate + 3 H(+) [RHEA:23704]
Step 2 of 4: diaminohydroxyphosphoribosylaminopyrimidine deaminase (EC 3.5.4.26); 5-amino-6-(5-phosphoribosylamino)uracil reductase (EC 1.1.1.193). Genes: ribD (FH971_14905, A0A4Y5YHN7)
  2,5-diamino-6-hydroxy-4-(5-phosphoribosylamino)-pyrimidine + H2O + H(+) = 5-amino-6-(5-phospho-D-ribosylamino)uracil + NH4(+) [RHEA:21868]
  5-amino-6-(5-phospho-D-ribitylamino)uracil + NADP(+) = 5-amino-6-(5-phospho-D-ribosylamino)uracil + NADPH + H(+) [RHEA:17845]

Sub-pathway: riboflavin from 2-hydroxy-3-oxobutyl phosphate and 5-amino-6-(D-ribitylamino)uracil
Step 1 of 2: 6,7-dimethyl-8-ribityllumazine synthase (EC 2.5.1.78). Genes: ribE (FH971_14890, A0A4Y5YH53)
  (2S)-2-hydroxy-3-oxobutyl phosphate + 5-amino-6-(D-ribitylamino)uracil = 6,7-dimethyl-8-(1-D-ribityl)lumazine + phosphate + 2 H2O + H(+) [RHEA:26152]
